Photosynthesis > photophosphorylation > chlororespiration > NADH dehydrogenase-like (NDH) complex > lumen subcomplex L > component PnsL4
Lotus japonicus, MapMan bin assignment (PLAZA 5.0)

Identifier: 1.1.8.1.4.4
Parent bin: Photosynthesis > photophosphorylation > chlororespiration > NADH dehydrogenase-like (NDH) complex > lumen subcomplex L

Genes assigned to this bin (1):
- Lj4g0009095
